Organism: Triticum aestivum
Source: MapMan bin assignment (PLAZA 5.0)

CC-NLR-type receptor (2):
LOC123052177, LOC123188039

Factor (9):
LOC123045282, LOC123053119, LOC123087618, LOC123114317, LOC123123803, LOC123151957, LOC123162786, LOC123169921, LOC123189026

Kinase (3):
LOC123098649, LOC123084719, LOC123093374

Factor (5):
LOC123183146, LOC123062524, LOC123071343, LOC123146240, LOC123079679

MapMan bin: External stimuli response > pathogen > effector-triggered immunity (ETI) network > RIN4-RPM1 immune signalling
Identifier: 26.9.2.2
Parent bin: External stimuli response > pathogen > effector-triggered immunity (ETI) network
Child terms with annotated genes: External stimuli response > pathogen > effector-triggered immunity (ETI) network > RIN4-RPM1 immune signalling > CC-NLR-type effector receptor (RPM1) (2); External stimuli response > pathogen > effector-triggered immunity (ETI) network > RIN4-RPM1 immune signalling > RPM1-interacting factor (RIN4) (9); External stimuli response > pathogen > effector-triggered immunity (ETI) network > RIN4-RPM1 immune signalling > RIN4-protein kinase (RIPK) (3); External stimuli response > pathogen > effector-triggered immunity (ETI) network > RIN4-RPM1 immune signalling > RIN4-regulatory factor (GCN4) (5)
